Organism: Punica granatum
Source: MapMan bin assignment (PLAZA 5.0)

Genes assigned to this bin (3):
- PGR031G0825
- PGR142G1866
- PGR083G0680

MapMan bin: Chromatin organisation > post-translational histone modification > histone lysine methylation > AOD group histone demethylase activities > lysine-specific demethylase (LDL/KDM1)
Identifier: 12.3.3.7.1
Parent bin: Chromatin organisation > post-translational histone modification > histone lysine methylation > AOD group histone demethylase activities
